Gut microbiome atlas model msp_0191: Vitamin B6 metabolism
Organism: unclassified Butyricimonas (metagenomic species pangenome msp_0191)
8 reactions.
The model file names no subsystems; reactions are grouped by the subsystem or pathway that their identifiers have in BiGG, VMH, KEGG or MetaCyc, so a group may be only a fragment of its pathway.

reaction | equation | compartment | EC | gene rule | PMID
rxn01253: Pyridoxamine:pyruvate aminotransferase | Pyruvate + PM ⇌ L-Alanine + Pyridoxal | cytosol | 2.6.1.30 | - | -
rxn00124: ATP:pyridoxal 5'-phosphotransferase | ATP + Pyridoxal → ADP + Pyridoxal phosphate | cytosol | 2.7.1.35 | - | -
rxn01249: Pyridoxine:NADP+ 4-oxidoreductase | NADPH + H+ + Pyridoxal → NADP + Pyridoxol | cytosol | 1.1.1.65 | - | -
rxn01396: ATP:pyridoxal 5'-phosphotransferase | ATP + Pyridoxol → ADP + Pyridoxine phosphate | cytosol | 2.7.1.35 | - | -
rxn01807: ATP:pyridoxal 5'-phosphotransferase | ATP + PM → ADP + Pyridoxamine phosphate | cytosol | 2.7.1.35 | - | -
rxn03445: O-Phospho-4-hydroxy-L-threonine:2-oxoglutarate aminotransferase | 2-Oxoglutarate + 4-(Phosphonooxy)-threonine ⇌ L-Glutamate + 2-Oxo-3-hydroxy-4-phosphobutanoate | cytosol | 2.6.1.52 | - | -
rxn03951: NAD-dependent threonine 4-phosphate dehydrogenase | NAD + 4-(Phosphonooxy)-threonine ⇌ NADH + H+ + 2-Amino-3-oxo-4-phosphonooxybutyrate | cytosol | 1.1.1.262 | - | -
rxn05116 | H+ + 2-Amino-3-oxo-4-phosphonooxybutyrate → CO2 + 3-Amino-2-oxopropyl phosphate | cytosol | - | - | -